Thiamine metabolism - Lingula anatina
KEGG pathway lak00730
Organism: Lingula anatina (Eukaryotes > Animals > other Protostomes > Brachiopoda)
Projected from a reference pathway through KEGG orthologs, so not all of it need apply to this organism.
Class: Metabolism > Metabolism of cofactors and vitamins

Reactions:
- Thiamin monophosphate => Thiamine. Thiamin monophosphate + H2O <=> Thiamine + Orthophosphate (R02135, EC 3.1.3.1, 3.1.3.2). Catalysed by alkaline phosphatase: 106171546, 106173620; low molecular weight phosphotyrosine protein phosphatase: 106159927, 106174644.
- Thiamine => Thiamin diphosphate. ATP + Thiamine <=> AMP + Thiamin diphosphate (R00619, EC 2.7.6.2). Catalysed by thiamine pyrophosphokinase: 112041639.
- Thiamin diphosphate => Thiamin monophosphate. Thiamin diphosphate + H2O <=> Thiamin monophosphate + Orthophosphate (R00615, EC 3.6.1.15). Catalysed by nucleoside-triphosphatase: 106176105.
- Thiamin triphosphate => Thiamin diphosphate. Thiamin triphosphate + H2O <=> Thiamin diphosphate + Orthophosphate (R00618, EC 3.6.1.28). Catalysed by thiamine-triphosphatase: 106159317.
- Thiamin diphosphate => Thiamin triphosphate. Thiamin diphosphate + ADP <=> Thiamin triphosphate + AMP (R11319, EC 2.7.4.3). Catalysed by adenylate kinase: 106160583, 106160653, 106164492, 106179094.
- [Enzyme]-cysteine + L-Cysteine => [Enzyme]-S-sulfanylcysteine. [Enzyme]-cysteine + L-Cysteine <=> [Enzyme]-S-sulfanylcysteine + L-Alanine (R07460, EC 2.8.1.7). Catalysed by cysteine desulfurase: 106169204, 106174078.
